# RNA processing > RNA modification > rRNA/tRNA methylation > C/D small nucleolar ribonucleoprotein (snoRNP) rRNA methylation complex > Snu13 component

Organism: Galdieria sulphuraria
Source: MapMan bin assignment (Mercator4 X4, Ensembl Plants 39)

Genes assigned to this bin (1):
- Gasu_50730 (U4/U6 small nuclear ribonucleoprotein SNU13)

Identifier: 16.7.7.5.4
Parent bin: RNA processing > RNA modification > rRNA/tRNA methylation > C/D small nucleolar ribonucleoprotein (snoRNP) rRNA methylation complex
